Pathway: Sulfur metabolism - Methanothermobacter thermautotrophicus
KEGG pathway mth00920
Organism: Methanothermobacter thermautotrophicus (Prokaryotes > Archaea > Methanobacteriota > Methanothermobacter)
Derived from the reference map by orthology, which does not show that the pathway is active here.
Class: Metabolism > Energy metabolism

Reactions
* Thiosulfate => Sulfite. Thiosulfate + Cyanide ion <=> Sulfite + Thiocyanate (R01931, EC 2.8.1.1). Catalysed by thiosulfate/3-mercaptopyruvate sulfurtransferase: MTH_622.
* L-Homoserine => O-Succinyl-L-homoserine. Succinyl-CoA + L-Homoserine <=> CoA + O-Succinyl-L-homoserine (R01777, EC 2.3.1.46). Catalysed by homoserine O-acetyltransferase/O-succinyltransferase: MTH_1820.
